Clusters of the STRING functional association network
Organism: Oryzias latipes

Mixed, incl. CRAL/TRIO, N-terminal domain, and Utilization of Ketone Bodies: LOC101170075, LOC101160831, rlbp1, LOC101170080, LOC101170573, LOC105356811
Nucleotide-sugar biosynthetic process, and Starch and sucrose metabolism: amdhd2, alkbh3, pygb, LOC101169415, LOC101165066, galk2, agl, m1ap, LOC101167050, LOC101169133, pgghg, pygl, LOC101157097, LOC101175508, LOC101171113, galt, si, LOC101169002, tsta3, uxs1, gmds, LOC101171264, gys2, pmm1, fcsk, uap1, LOC101162167, pgm3, LOC101163376, gale, gmppb, yipf6, galk1, galm, LOC101163630, LOC101169587, pgm2l1, treh, tgds, LOC101170101, ugdh, LOC101168232, LOC101160918, gnpnat1, gys1, gmppa, gbe1, LOC105357250, fpgt, LOC101174996, LOC101157104, mpi
Nucleotide-sugar biosynthetic process, and Galactose catabolism: amdhd2, LOC101165066, galk2, m1ap, LOC101167050, galt, tsta3, uxs1, gmds, LOC101171264, pmm1, fcsk, uap1, LOC101162167, pgm3, LOC101163376, gale, gmppb, galk1, galm, tgds, LOC101170101, ugdh, LOC101160918, gnpnat1, gmppa, LOC105357250, fpgt, LOC101174996, LOC101157104, mpi
Synthesis of GDP-mannose, and Galactose catabolism: galk2, galt, uxs1, pmm1, LOC101162167, LOC101163376, gale, gmppb, galk1, galm, tgds, ugdh, gmppa, LOC101174996, LOC101157104, mpi
Galactose catabolism, and NAD(P)-binding domain: galk2, galt, uxs1, LOC101162167, LOC101163376, gale, galk1, galm, tgds, ugdh, LOC101174996
Galactose metabolic process: galk2, galt, gale, galk1, galm
NAD(P)-binding domain, and Cell wall biogenesis: uxs1, LOC101162167, LOC101163376, tgds, ugdh
Synthesis of GDP-mannose: pmm1, gmppb, gmppa, LOC101157104, mpi
UDP-N-acetylglucosamine biosynthetic process, and Cell wall biogenesis: amdhd2, LOC101165066, m1ap, LOC101167050, LOC101171264, uap1, pgm3, LOC101170101, LOC101160918, gnpnat1, LOC105357250
UDP-N-acetylglucosamine biosynthetic process: amdhd2, LOC101167050, LOC101170101, LOC101160918, gnpnat1
UDP-sugar pyrophosphorylase, and Alpha-D-phosphohexomutase, alpha/beta/alpha I/II/III: LOC101165066, LOC101171264, uap1, pgm3, LOC105357250
Starch and sucrose metabolism: pygb, LOC101169415, agl, LOC101169133, pygl, LOC101157097, LOC101175508, LOC101171113, si, LOC101169002, gys2, LOC101163630, LOC101169587, pgm2l1, LOC101168232, gys1, gbe1
Glycogen metabolism: pygb, LOC101169415, LOC101169133, LOC101157097, LOC101175508, LOC101169002, gys2, LOC101169587, pgm2l1, LOC101168232, gys1, gbe1
Glycogen synthase, and Glycogenin glucosyltransferase activity: LOC101169002, gys2, LOC101169587, gys1, gbe1
UTP--glucose-1-phosphate uridylyltransferase, and Carbohydrate phosphorylase: pygb, LOC101169415, LOC101169133, LOC101175508, pgm2l1, LOC101168232
Glucan catabolic process, and Alpha-amylase domain: agl, pygl, LOC101171113, si, LOC101163630
N-acetylneuraminate metabolic process, and DapA-like: nanp, npl, renbp, nans, CMAS, gne
Recycling of eIF2:GDP: eif2b1, eif2s2, eif2b5, eif2b3, eif2b4, eif2b2
GPI anchor biosynthetic process, and Oligosaccharide-lipid intermediate biosynthetic process: LOC101163952, alg1, dpm3, srd5a3, dpm1, pigk, mppe1, alg5, PGAP2, alg14, pigv, pigt, LOC101175546, pigm, pigs, pigp, pign, dpagt1, pigb, alg2, piga, nbn, LOC101163820, alg6, SLC49A3, pigw, alg12, LOC101163350, alg3, gpaa1, pgap1, Dpm2, alg10, LOC101163552, pigq, pigh, LOC101159230, mpdu1, pigx, alg13, pigo, pigf, alg8, pgap3, pigl, pigu, pyurf, LOC101174767, LOC101157688, dolk, pigg, dolpp1
GPI anchor biosynthetic process: LOC101163952, pigk, mppe1, PGAP2, pigv, pigt, pigm, pigs, pigp, pign, pigb, piga, nbn, SLC49A3, pigw, LOC101163350, gpaa1, pgap1, pigq, pigh, pigx, pigo, pigf, pgap3, pigl, pigu, pyurf, pigg
Glycosylphosphatidylinositol (GPI)-anchor biosynthesis: LOC101163952, pigk, pigv, pigt, pigm, pigs, pigp, pign, pigb, piga, nbn, pigw, gpaa1, pgap1, pigq, pigh, pigx, pigo, pigf, pigl, pigu, pyurf
Synthesis of glycosylphosphatidylinositol (GPI): pigv, pigm, pigp, pign, pigb, piga, pigw, pigq, pigh, pigx, pigl, pyurf
Phosphatidylinositol N-acetylglucosaminyltransferase activity: pigp, piga, pigq, pigh, pyurf
Glycolipid mannosyltransferase activity, and threonine-tRNA ligase activity: pigv, pigm, pign, pigb, pigx
Mixed, incl. Ino80 complex, and Shroom family: LOC101160050, LOC101167707, ruvbl1, actr8, actr5, ino80b, ino80c, tfpt, ruvbl2, tox, ino80, LOC101169768, ENSORLP00000026197, ino80d, ercc6l, actb, ENSORLP00000034823, ENSORLP00000035384, Shroom4, ENSORLP00000036450, bend3, ENSORLP00000039422, ENSORLP00000039853, ENSORLP00000040623, LOC101170586, LOC101159471, ercc6l2, ino80e, znf711, nfrkb
GPI-anchor transamidase complex: pigk, pigt, pigs, gpaa1, pigu
Oligosaccharide-lipid intermediate biosynthetic process, and Dolichol metabolic process: alg1, dpm3, srd5a3, dpm1, alg5, alg14, LOC101175546, dpagt1, alg2, LOC101163820, alg6, alg12, alg3, Dpm2, alg10, LOC101163552, LOC101159230, mpdu1, alg13, alg8, LOC101157688, dolk, dolpp1
Oligosaccharide-lipid intermediate biosynthetic process, and Synthesis of dolichyl-phosphate mannose: alg1, dpm3, srd5a3, dpm1, alg5, alg14, LOC101175546, dpagt1, alg2, alg3, Dpm2, LOC101163552, LOC101159230, mpdu1, alg13, dolk, dolpp1
Glycosyl transferases group 1: alg1, LOC101175546, alg2, alg3, LOC101159230
Mixed, incl. Ino80 complex, and Shroom family: LOC101167707, ruvbl1, actr8, actr5, ino80b, ino80c, tfpt, ruvbl2, tox, ino80, LOC101169768, ino80d, ercc6l, actb, ENSORLP00000034823, Shroom4, ENSORLP00000036450, bend3, ENSORLP00000039853, ENSORLP00000040623, LOC101170586, LOC101159471, ercc6l2, ino80e, nfrkb
Synthesis of dolichyl-phosphate mannose, and Synthesis of dolichyl-phosphate-glucose: dpm3, dpm1, alg5, Dpm2, dolk
Mixed, incl. Glycosyl transferase, ALG6/ALG8, and GPI mannosyltransferase: LOC101163820, alg6, alg12, alg10, alg8, LOC101157688
Ino80 complex, and WW domain-binding protein 1: LOC101167707, ruvbl1, actr8, actr5, ino80b, ino80c, tfpt, ruvbl2, tox, ino80, LOC101169768, ino80d, actb, ENSORLP00000034823, ENSORLP00000040623, LOC101170586, LOC101159471, ercc6l2, ino80e, nfrkb
Sterol biosynthetic process, and Primary bile acid biosynthesis: LOC101160538, faxdc2, LOC105356506, LOC101168135, FBXO43, Rgs22, LOC101161165, sqle, LOC101162519, nsdhl, LOC101173499, LOC101160349, LOC101156734, msmo1, LOC101157212, LOC101172512, ebp, r3hdm4, LOC101157291, LOC101175691, LOC101165021, LOC101165274, tm7sf2, HSD17B7, sigmar1, sdr42e1, LOC101156051, LSS, LOC101158433, dhcr7, ERG28, soat1, fdft1, LOC101157008, ch25h, H2N0C8_ORYLA, dhcr24, lbr, LOC101172816, LOC110013325, LOC101157865, sc5d, LOC101157258
Sterol biosynthetic process, and Synthesis of bile acids and bile salts via 27-hydroxycholesterol: LOC101160538, faxdc2, LOC105356506, LOC101168135, LOC101161165, sqle, LOC101162519, nsdhl, LOC101173499, LOC101160349, LOC101156734, msmo1, LOC101157212, ebp, LOC101175691, LOC101165021, LOC101165274, tm7sf2, HSD17B7, sigmar1, sdr42e1, LOC101156051, LSS, LOC101158433, dhcr7, ERG28, soat1, fdft1, LOC101157008, ch25h, H2N0C8_ORYLA, dhcr24, lbr, LOC101172816, LOC101157865, sc5d, LOC101157258
Steroid biosynthesis, and 3-beta hydroxysteroid dehydrogenase/isomerase: faxdc2, LOC105356506, LOC101161165, sqle, nsdhl, msmo1, LOC101157212, ebp, tm7sf2, HSD17B7, sigmar1, LSS, LOC101158433, dhcr7, ERG28, fdft1, LOC101157008, H2N0C8_ORYLA, dhcr24, lbr, LOC101172816, sc5d, LOC101157258
Steroid biosynthesis, and Squalene cyclase: faxdc2, LOC101161165, sqle, nsdhl, msmo1, HSD17B7, sigmar1, LSS, LOC101158433, dhcr7, ERG28, fdft1, H2N0C8_ORYLA, dhcr24, lbr, sc5d, LOC101157258
Steroid biosynthesis: sqle, nsdhl, msmo1, HSD17B7, LSS, LOC101158433, dhcr7, fdft1, H2N0C8_ORYLA, dhcr24, sc5d, LOC101157258
Cholesterol biosynthesis via lathosterol, and Squalene cyclase: LSS, dhcr7, H2N0C8_ORYLA, dhcr24, sc5d
Mixed, incl. delta14-sterol reductase activity, and Positive regulation of megakaryocyte differentiation: faxdc2, LOC101161165, sigmar1, ERG28, lbr
